Pathway: Galactose metabolism - Pseudorhodoplanes sinuspersici
KEGG pathway psin00052
Organism: Pseudorhodoplanes sinuspersici (Prokaryotes > Bacteria > Alphaproteobacteria > Pseudorhodoplanes)
Genes are placed on KEGG's reference pathway by orthology. The organism may not use every step.
Class: Metabolism > Carbohydrate metabolism

Reactions
UDP-alpha-D-galactose <=> UDP-glucose. UDP-glucose <=> UDP-alpha-D-galactose (R00291, EC 5.1.3.2). Catalysed by UDP-glucose 4-epimerase: CAK95_17530.
D-Tagatose 6-phosphate <=> D-Tagatose 1,6-bisphosphate. D-Tagatose 6-phosphate + ATP <=> D-Tagatose 1,6-bisphosphate + ADP (R03236, EC 2.7.1.11). Catalysed by 6-phosphofructokinase 2: CAK95_03795.
D-Tagatose 6-phosphate <=> D-Tagatose 1,6-bisphosphate. CTP + D-Tagatose 6-phosphate <=> CDP + D-Tagatose 1,6-bisphosphate (R03237, EC 2.7.1.11). Catalysed by 6-phosphofructokinase 2: CAK95_03795.
D-Tagatose 6-phosphate <=> D-Tagatose 1,6-bisphosphate. UTP + D-Tagatose 6-phosphate <=> UDP + D-Tagatose 1,6-bisphosphate (R03238, EC 2.7.1.11). Catalysed by 6-phosphofructokinase 2: CAK95_03795.
D-Tagatose 6-phosphate <=> D-Tagatose 1,6-bisphosphate. ITP + D-Tagatose 6-phosphate <=> IDP + D-Tagatose 1,6-bisphosphate (R03239, EC 2.7.1.11). Catalysed by 6-phosphofructokinase 2: CAK95_03795.
alpha-D-Glucose <=> alpha-D-Glucose 6-phosphate. ATP + alpha-D-Glucose <=> ADP + alpha-D-Glucose 6-phosphate (R01786, EC 2.7.1.2). Catalysed by glucokinase: CAK95_03790, CAK95_10230.
D-Glucose 1-phosphate <=> UDP-glucose. UTP + D-Glucose 1-phosphate <=> Diphosphate + UDP-glucose (R00289, EC 2.7.7.9). Catalysed by UTP--glucose-1-phosphate uridylyltransferase: CAK95_16405.
D-Glucose 1-phosphate <=> alpha-D-Glucose 6-phosphate (R00959, EC 5.4.2.2). Catalysed by phosphomannomutase / phosphoglucomutase: CAK95_06730.
